Cell wall organisation > hemicellulose > xyloglucan > biosynthesis > 1,4-beta-glucan synthase (CSLC)
Beta vulgaris, MapMan bin assignment (PLAZA 5.0)

Identifier: 21.2.1.1.1
Parent bin: Cell wall organisation > hemicellulose > xyloglucan > biosynthesis

Genes assigned to this bin (3):
- EL10Ac7g17959
- EL10Ac7g18227
- EL10Ac1g02344
